Organism: Punica granatum
Source: MapMan bin assignment (PLAZA 5.0)

Genes assigned to this bin (8):
PGR065G0005, PGR004G1641, PGR083G2706, PGR119G2372, PGR119G0265, PGR004G1768, PGR044G2512, PGR083G0286

MapMan bin: RNA biosynthesis > transcriptional regulation > transcription factor (BSD)
Identifier: 15.5.33
Parent bin: RNA biosynthesis > transcriptional regulation
